Organism: Lupinus albus
Source: MapMan bin assignment (PLAZA 5.0)

Genes assigned to this bin (4):
Lalb_Chr13g0296201, Lalb_Chr06g0164111, Lalb_Chr13g0300481, Lalb_Chr02g0145351

MapMan bin: Photosynthesis > photophosphorylation > photosystem II > photosynthetic acclimation > acclimation factor activities > light-responsive regulatory protein (SEP)
Identifier: 1.1.1.5.5.3
Parent bin: Photosynthesis > photophosphorylation > photosystem II > photosynthetic acclimation > acclimation factor activities
